# Kaistella antarctica NCTC13489

Carbohydrate-active enzymes of this genome, by CAZy family (locus or protein name [GenBank protein]).
Taxonomy ID: 266748
Lineage: cellular organisms; Bacteria; Pseudomonadati; FCB group; Bacteroidota/Chlorobiota group; Bacteroidota; Flavobacteriia; Flavobacteriales; Weeksellaceae; Chryseobacterium group; Kaistella
Glycoside Hydrolases (GH) in 23 proteins; GlycosylTransferases (GT) in 52 proteins; Carbohydrate Esterases (CE) in 2 proteins; Carbohydrate-Binding Modules (CBM) in 7 proteins

GH1 (1): NCTC13489_00385 [VEH96240.1]
GH3 (2): NCTC13489_00943 (BglX) [VEH98381.1]; NCTC13489_02438 (YbbD) [VEI00932.1]
GH13 (5): NCTC13489_00198 (MalS) [VEH95574.1]; NCTC13489_00014 [VEH94861.1]; NCTC13489_02891 (Amyb_2) [VEI01647.1]; NCTC13489_02637 (AmyS) [VEI01271.1]; NCTC13489_01777 (Amyb_1) [VEH99811.1]
GH23 (1): NCTC13489_01367 (MltD) [VEH99168.1]
GH25 (1): NCTC13489_01496 (AcM) [VEH99358.1]
GH73+CBM50+CBM50 (1): NCTC13489_02741 (LytG) [VEI01432.1]
GH97 (1): NCTC13489_00012 [VEH94853.1]
GH109 (1): NCTC13489_00082 (NagA) [VEH95116.1]
GH144 (2): NCTC13489_00946 [VEH98385.1]; NCTC13489_00947 [VEH98387.1]
GH171 (1): NCTC13489_01141 [VEH98777.1]
GHnc (2): NCTC13489_01042 [VEH98588.1]; NCTC13489_01717 [VEH99756.1]
GT2 (23): NCTC13489_01828 (Kfoc_2) [VEH99852.1]; NCTC13489_01878 (Kfoc_3) [VEH99956.1]; NCTC13489_02414 (Hyad_6) [VEI00886.1]; NCTC13489_02682 (Hyad_7) [VEI01320.1]; NCTC13489_00248 (Wbbl_1) [VEH95792.1]; NCTC13489_01886 (Hyad_5) [VEH99972.1]; NCTC13489_01573 (Hyad_2) [VEH99515.1]; NCTC13489_00194 (Pgac_1) [VEH95558.1]; NCTC13489_01879 (Hyad_3) [VEH99958.1]; NCTC13489_00842 (ArnC) [VEH97469.1]; NCTC13489_01581 [VEH99531.1]; NCTC13489_01880 (Kfoc_4) [VEH99960.1]; NCTC13489_00578 (Pgac_2) [VEH96728.1]; NCTC13489_00980 (Hyad_1) [VEH98452.1]; NCTC13489_01895 (Kfoc_5) [VEH99990.1]; NCTC13489_01580 (Kfoc_1) [VEH99529.1]; NCTC13489_01884 (Hyad_4) [VEH99968.1]; NCTC13489_02680 (SunS) [VEI01316.1]; NCTC13489_00380 [VEH96230.1]; NCTC13489_00300 (YfdH) [VEH95999.1]; NCTC13489_01989 [VEI00184.1]; NCTC13489_02683 (Hyad_8) [VEI01322.1]; NCTC13489_01882 (Wbbl_2) [VEH99964.1]
GT2+GTnc (1): NCTC13489_02685 [VEI01326.1]
GT4 (14): NCTC13489_02213 [VEI00646.1]; NCTC13489_01576 (Msha_2) [VEH99521.1]; NCTC13489_00302 (Msha_1) [VEH96005.1]; NCTC13489_01571 (Mfpsa_2) [VEH99511.1]; NCTC13489_01898 (Tage_2) [VEI00001.1]; NCTC13489_00383 [VEH96236.1]; NCTC13489_01564 (Glga_2) [VEH99497.1]; NCTC13489_01529 [VEH99422.1]; NCTC13489_02358 [VEI00805.1]; NCTC13489_00607 (Mfpsa_1) [VEH96812.1]; NCTC13489_02437 [VEI00930.1]; NCTC13489_01575 (Tage_1) [VEH99519.1]; NCTC13489_01520 [VEH99406.1]; NCTC13489_01896 [VEH99992.1]
GT5 (2): NCTC13489_00120 (Glga_1) [VEH95256.1]; NCTC13489_02764 (Glga1) (fragment) [VEI01461.1]
GT19 (1): NCTC13489_02579 (LpxB) [VEI01165.1]
GT28 (1): NCTC13489_02233 (MurG) [VEI00684.1]
GT30 (1): NCTC13489_01831 (WaaA) [VEH99858.1]
GT35 (1): NCTC13489_01037 [VEH98578.1]
GT51 (2): NCTC13489_02136 (MrcA) [VEI00484.1]; NCTC13489_00582 (PbpD) [VEH96737.1]
GT84+GH189+GH94 (1): NCTC13489_01376 [VEH99177.1]
GT119 (2): NCTC13489_02122 (MrdB) [VEI00456.1]; NCTC13489_02234 (RodA) [VEI00685.1]
GT122 (1): NCTC13489_02415 [VEI00888.1]
GTnc (1): NCTC13489_01145 [VEH98780.1]
CE11 (1): NCTC13489_01507 (LpxC) [VEH99380.1]
CE14 (1): NCTC13489_02427 [VEI00912.1]
CBM20+CBM20+GH77 (1): NCTC13489_01689 (MalQ) [VEH99729.1]
CBM48+GH13 (1): NCTC13489_00119 (GlgB) [VEH95252.1]
CBM50 (1): NCTC13489_02921 (YgaU) [VEI01696.1]
CBM50+CBM50+CBM50+CBM50 (1): NCTC13489_01862 [VEH99924.1]
CBM98+CBM48+GH13 (1): NCTC13489_01186 (TreZ) [VEH98830.1]